A KEGG organism pathway
Organism: Pseudomonas azotoformans (Prokaryotes > Bacteria > other Gammaproteobacteria > Pseudomonas)
The steps and any description are KEGG's general ones. This genome's genes are matched to them by orthology.

[Reaction sequence 1]
(1) D-Glucose 1-phosphate => dTDP-glucose. dTTP + D-Glucose 1-phosphate <=> Diphosphate + dTDP-glucose (R02328, EC 2.7.7.24). Catalysed by glucose-1-phosphate thymidylyltransferase: AYR47_08500.
(2) dTDP-glucose => dTDP-4-oxo-6-deoxy-D-glucose. dTDP-glucose <=> dTDP-4-oxo-6-deoxy-D-glucose + H2O (R06513, EC 4.2.1.46). Catalysed by dTDP-glucose 4,6-dehydratase: AYR47_08505.
(3) dTDP-4-oxo-6-deoxy-D-glucose <=> dTDP-4-dehydro-beta-L-rhamnose (R06514, EC 5.1.3.13). Catalysed by dTDP-4-dehydrorhamnose 3,5-epimerase: AYR47_08495.
(4) dTDP-4-dehydro-beta-L-rhamnose => dTDP-L-rhamnose. dTDP-L-rhamnose + NADP+ <=> dTDP-4-dehydro-beta-L-rhamnose + NADPH + H+ (R02777, EC 1.1.1.133). Catalysed by dTDP-4-dehydrorhamnose reductase: AYR47_03555, AYR47_08490.

[Further reactions]
* D-Glucose 1-phosphate <=> D-Glucose 6-phosphate (R08639, EC 5.4.2.2). Catalysed by phosphoglucomutase: AYR47_22015.
* 1D-myo-Inositol 3-phosphate => myo-Inositol. 1D-myo-Inositol 3-phosphate + H2O <=> myo-Inositol + Orthophosphate (R01187, EC 3.1.3.25). Catalysed by myo-inositol-1(or 4)-monophosphatase: AYR47_01275.
* myo-Inositol => 2,4,6/3,5-Pentahydroxycyclohexanone. myo-Inositol + NAD+ <=> 2,4,6/3,5-Pentahydroxycyclohexanone + NADH + H+ (R01183, EC 1.1.1.18). Catalysed by myo-inositol 2-dehydrogenase / D-chiro-inositol 1-dehydrogenase: AYR47_18675, AYR47_19730, AYR47_23695.
* D-Glucose => D-Glucose 6-phosphate. ATP + D-Glucose <=> ADP + D-Glucose 6-phosphate (R00299, EC 2.7.1.2). Catalysed by glucokinase: AYR47_00725.

[Compounds on the reference map, across all species]
D-Glucose; D-Glucose 6-phosphate; D-Glucose 1-phosphate; myo-Inositol; Streptomycin; dTDP-4-dehydro-beta-L-rhamnose; 2,4,6/3,5-Pentahydroxycyclohexanone; dTDP-glucose; Streptidine 6-phosphate; Streptomycin 6-phosphate; 1-Amino-1-deoxy-scyllo-inositol; Dihydrostreptomycin 6-phosphate; 1-Amino-1-deoxy-scyllo-inositol 4-phosphate; 1-Guanidino-1-deoxy-scyllo-inositol 4-phosphate; 1D-1-Guanidino-3-amino-1,3-dideoxy-scyllo-inositol; dTDP-L-rhamnose; dTDP-L-dihydrostreptose; 1D-myo-Inositol 3-phosphate; 1-Guanidino-1-deoxy-scyllo-inositol; 1D-1-Guanidino-1-deoxy-3-dehydro-scyllo-inositol; O-(1->4)-alpha-L-Dihydrostreptosyl-streptidine 6-phosphate; NDP-N-methyl-L-glucosamine; N1-Amidinostreptamine 6-phosphate; dTDP-4-oxo-6-deoxy-D-glucose

The pathway described above: Streptomycin biosynthesis - Pseudomonas azotoformans
KEGG pathway pazo00521
Class: Metabolism > Biosynthesis of other secondary metabolites

Streptomycin is an aminocyclitol-aminoglycoside antibiotic produced by Streptomyces griseus. Streptomycin consists of aminocyclitol (streptidine), 6-deoxyhexose (streptose), and N-methyl-L-glucosamine moieties, which are formed by independent biosynthetic pathways. All of the moieties are derived from D-glucose. The streptidine moiety is synthesized via myo-inositol, which is then oxidized at C-1 and transaminated to give scyllo-inosamine. After phosphorylation, the compound is transamidinated by arginine. The same procedure is repeated at the C-3 position. The streptose moiety is made from D-glucose via a dTDP-glucose pathway. The exact biosynthetic route for the N-methyl-L-glucosamine moiety is unknown, though the biosynthetic gene cluster have been proposed.

[Modules complete in this genome]
* dTDP-L-Rha biosynthesis, Glc-1P => dTDP-L-Rha (M00793)

[Related pathways]
* Polyketide sugar unit biosynthesis
